MapMan bin: Lipid metabolism > sphingolipid biosynthesis > sphingobase hydroxylase (SBH)
Species: Carica papaya
Database: MapMan bin assignment (PLAZA 5.0)
Identifier: 5.4.4
Parent bin: Lipid metabolism > sphingolipid biosynthesis

Genes assigned to this bin (3):
- Cpa.g.sc26.133
- Cpa.g.sc128.15
- Cpa.g.sc26.131
